Glycerol fermentation in Lachancea lanzarotensis

Class: Polyol metabolism. Proteins placed by automatic annotation (unreviewed entries).

Sub-pathway: glycerone phosphate from glycerol (oxidative route)
Step 2 of 2: glycerone kinase (EC 2.7.1.29); triokinase (EC 2.7.1.28). Genes: LALA0_S03e08306g (A0A0C7MP68)
  dihydroxyacetone + ATP = dihydroxyacetone phosphate + ADP + H(+) [RHEA:15773]
  D-glyceraldehyde + ATP = D-glyceraldehyde 3-phosphate + ADP + H(+) [RHEA:13941]
